A KEGG organism pathway
Organism: Paracoccus sanguinis (Prokaryotes > Bacteria > Alphaproteobacteria > Paracoccus)
The steps and any description are KEGG's general ones. This genome's genes are matched to them by orthology.

[Reactions]
Homogentisate => 4-Maleylacetoacetate. Homogentisate + Oxygen <=> 4-Maleylacetoacetate (R02519, EC 1.13.11.5). Catalysed by homogentisate 1,2-dioxygenase: HGN31_09070.
4-Maleylacetoacetate <=> 4-Fumarylacetoacetate (R03181, EC 5.2.1.2). Catalysed by maleylacetoacetate isomerase: maiA (HGN31_06700).
4-Fumarylacetoacetate => Fumarate + Acetoacetate. Acetoacetate + Fumarate <=> 4-Fumarylacetoacetate + H2O (R01364, EC 3.7.1.2). Catalysed by fumarylacetoacetase: fahA (HGN31_06675).
3-Vinylcatechol => 2-Hydroxy-6-oxoocta-2,4,7-trienoate. 3-Vinylcatechol + Oxygen <=> 2-Hydroxy-6-oxoocta-2,4,7-trienoate (R05404, EC 1.13.11.2). Catalysed by catechol 2,3-dioxygenase: HGN31_01115.

This pathway is Styrene degradation - Paracoccus sanguinis.
KEGG pathway psan00643
Class: Metabolism > Xenobiotics biodegradation and metabolism
